676761362 targets
Sisymbrium irio, PlantRegMap

Method: promoter motif matches that lie in conserved elements or pass the FunTFBS conservation filter

Targets with a functional binding site (FunTFBS) (444):
676708162 676708222 676708234 676708332 676708806 676709082 676709326 676709572 676709912 676709914 676710806 676711032 676711270 676712034 676712324 676712638 676712662 676712894 676713170 676713268 676713512 676713970 676714044 676714166 676714670
676714742 676714872 676715186 676715414 676715506 676715514 676715536 676715538 676715630 676715682 676716568 676716982 676717508 676717570 676717786 676717806 676717864 676717882 676718014 676718254 676718368 676718400 676718402 676718598 676718874
676719258 676719344 676719434 676720100 676720532 676720558 676720578 676720662 676720664 676720696 676720740 676720756 676720870 676721110 676721124 676721204 676721284 676721502 676721556 676721722 676721986 676722152 676722206 676722580 676722908
676722984 676723338 676723426 676723464 676723544 676724242 676724550 676724578 676724592 676724652 676724690 676725500 676725544 676725882 676725884 676725896 676725962 676726044 676726066 676726112 676726114 676726392 676726632 676726678 676726842
676726926 676727150 676727174 676727294 676727860 676727900 676727914 676728212 676728242 676728292 676728496 676729110 676729202 676729680 676729986 676730270 676730388 676730766 676730810 676731052 676731054 676731120 676731154 676731234 676731256
676731316 676731468 676731800 676732420 676732754 676732756 676732860 676732978 676733348 676733586 676733708 676733950 676734046 676734582 676734646 676734724 676734782 676734808 676734896 676734944 676735124 676735336 676735430 676735716 676735718
676736378 676736570 676736604 676737402 676737404 676737448 676737480 676737674 676737748 676737750 676737864 676737878 676737938 676737976 676738032 676738046 676738060 676738110 676738150 676738188 676738656 676739302 676739410 676739438 676739470
676739546 676739676 676739844 676740086 676740280 676740282 676740284 676740558 676741302 676742182 676742190 676742450 676742882 676743022 676743036 676743144 676743288 676743302 676743444 676743632 676743808 676743886 676743980 676744142 676744488
676744930 676744932 676744940 676745028 676745766 676745768 676745852 676745936 676745972 676746162 676746654 676747054 676747070 676747862 676748036 676748054 676748082 676748084 676748312 676748424 676748460 676748986 676749126 676749148 676749240
676749340 676750280 676750318 676750648 676750710 676751062 676751076 676751078 676751244 676751386 676751504 676751534 676751548 676751650 676751656 676751902 676751904 676751914 676751926 676752002 676752064 676752074 676752086 676752154 676752214
676752318 676752320 676752384 676752428 676752486 676752650 676752816 676752876 676752928 676753368 676753602 676754274 676754360 676754362 676754478 676754686 676754760 676754866 676754868 676754952 676755098 676755210 676755212 676755362 676755710
676755716 676755782 676755802 676756148 676756510 676756640 676756692 676756870 676756902 676757128 676757256 676757338 676757480 676757756 676758016 676758018 676758330 676758332 676758496 676758520 676758676 676759324 676759436 676759538 676759630
676759650 676759714 676760358 676760360 676760504 676760652 676760696 676760886 676761336 676762104 676762598 676762614 676762658 676763636 676763796 676763832 676763834 676764386 676764434 676764658 676764726 676764926 676765106 676765108 676765122
676765130 676765182 676765184 676765434 676765436 676765482 676765764 676766420 676766488 676766542 676766736 676766878 676767378 676767514 676767582 676767864 676768016 676768874 676768946 676769344 676769560 676769562 676770448 676770512 676771070
676771492 676771692 676771838 676772264 676772278 676772316 676772638 676773048 676773086 676773104 676773300 676773756 676774866 676774920 676775288 676775522 676776060 676776120 676776814 676776872 676776910 676777744 676777942 676778598 676778918
676779124 676780018 676780044 676780074 676780180 676780182 676780242 676780374 676780668 676780674 676780844 676781712 676781912 676782244 676782298 676782410 676783140 676784408 676784426 676784448 676784608 676784902 676785152 676785160 676785206
676785652 676785674 676785926 676785970 676785992 676786122 676786192 676786250 676786272 676786614 676787550 676787822 676787942 676788142 676788200 676788258 676788396 676788526 676788580 676789040 676789044 676789072 676789188 676789206 676789232
676789246 676789320 676789350 676789354 676789456 676789564 676790440 676790482 676790908 676792408 676792434 676792538 676792890 676792928 676793620 676794100 676794188 676794604 676794814

Targets with a motif in a conserved element (1598):
676753480, 676731344, 676751984, 676715106, 676719176, 676748238, 676763516, 676772296, 676769516, 676752020, 676759182, 676791782, 676751974, 676749316, 676731362, 676752004, 676721382, 676744396, 676726126, 676710840, 676765370, 676720240, 676720652, 676742772, 676740186,
676757280, 676729204, 676751530, 676721228, 676739722, 676793978, 676746770, 676741424, 676759148, 676766108, 676758660, 676720980, 676762652, 676751524, 676767216, 676767856, 676784716, 676714348, 676709774, 676721362, 676744192, 676713826, 676748198, 676744202, 676791046,
676725562, 676780794, 676721626, 676717874, 676772216, 676732988, 676737144, 676748230, 676709890, 676758394, 676789178, 676764960, 676740460, 676708966, 676735048, 676723574, 676766464, 676742316, 676769160, 676717156, 676789820, 676724484, 676732592, 676760028, 676718278,
676723384, 676716362, 676720640, 676723352, 676717058, 676757674, 676716224, 676724640, 676784100, 676770566, 676724982, 676792420, 676742104, 676758506, 676779906, 676789022, 676731254, 676762692, 676717442, 676727354, 676718070, 676733590, 676757962, 676712768, 676729154,
676730658, 676759740, 676717968, 676708472, 676741338, 676731098, 676763042, 676780670, 676728622, 676734674, 676772198, 676753518, 676778134, 676787856, 676732064, 676719102, 676773772, 676764922, 676721200, 676757678, 676755678, 676743316, 676744324, 676719410, 676773102,
676735628, 676771490, 676779904, 676746546, 676724230, 676781040, 676757950, 676737058, 676731414, 676788194, 676761880, 676714680, 676736882, 676728468, 676767212, 676758868, 676787934, 676726196, 676788984, 676725358, 676757888, 676764194, 676732990, 676739700, 676753358,
676788430, 676736370, 676742260, 676724088, 676739744, 676783302, 676781126, 676755450, 676737766, 676789630, 676755532, 676761270, 676747540, 676709630, 676772364, 676719350, 676743900, 676712320, 676725958, 676772150, 676728400, 676771906, 676729718, 676744060, 676743836,
676742164, 676751560, 676747744, 676739350, 676756898, 676788572, 676714370, 676760616, 676758190, 676743098, 676764992, 676778864, 676752478, 676726914, 676725944, 676719612, 676783742, 676764966, 676737088, 676763046, 676732816, 676758680, 676738682, 676789766, 676780140,
676759166, 676709776, 676771500, 676731364, 676766124, 676755672, 676724516, 676731222, 676732580, 676751406, 676734904, 676758696, 676735626, 676756490, 676786088, 676794122, 676742320, 676728434, 676734732, 676732020, 676738452, 676752316, 676765360, 676748534, 676710010,
676776254, 676741642, 676727934, 676762312, 676783094, 676728398, 676743916, 676746982, 676789920, 676735196, 676740018, 676735772, 676765110, 676739916, 676765488, 676785526, 676731724, 676747694, 676744258, 676789210, 676789486, 676742386, 676727254, 676776086, 676738044,
676734076, 676759732, 676779588, 676733448, 676728338, 676725376, 676717794, 676742120, 676794220, 676765472, 676772200, 676719090, 676784514, 676714294, 676794670, 676765866, 676721324, 676744602, 676732418, 676709066, 676782340, 676710864, 676761330, 676725330, 676721274,
676726802, 676766014, 676716514, 676721086, 676794538, 676789386, 676754788, 676786342, 676725350, 676740638, 676718360, 676789992, 676714326, 676784020, 676793444, 676726940, 676739348, 676744706, 676725372, 676779400, 676740512, 676779302, 676784512, 676785214, 676722900,
676784472, 676761954, 676743080, 676718310, 676720386, 676732672, 676788158, 676753292, 676790188, 676754354, 676731762, 676716270, 676741078, 676713124, 676754566, 676755334, 676721368, 676780498, 676709780, 676735930, 676732104, 676714174, 676730748, 676741274, 676717708,
676724622, 676757732, 676718176, 676745698, 676714836, 676725000, 676749410, 676773194, 676729182, 676732520, 676716062, 676754078, 676776242, 676764118, 676734518, 676710094, 676766620, 676743552, 676760364, 676732802, 676766052, 676719608, 676773936, 676720812, 676709814,
676765756, 676721152, 676788122, 676742444, 676749938, 676719600, 676721534, 676757972, 676721376, 676717246, 676735748, 676720672, 676788532, 676735086, 676723354, 676773288, 676785310, 676729702, 676721694, 676755950, 676779290, 676735788, 676747492, 676758384, 676756944,
676763676, 676749242, 676777702, 676728822, 676745442, 676734520, 676777146, 676776546, 676718124, 676750326, 676732578, 676746422, 676778734, 676731744, 676742976, 676710066, 676748552, 676731430, 676746218, 676792912, 676730448, 676716644, 676764934, 676710110, 676724704,
676788976, 676784482, 676724526, 676749264, 676773246, 676780142, 676726938, 676794500, 676726206, 676734588, 676731252, 676749362, 676741458, 676786738, 676759512, 676752666, 676757858, 676754248, 676710706, 676717724, 676716948, 676745754, 676779770, 676767880, 676757634,
676756300, 676756488, 676767270, 676783160, 676790352, 676749430, 676744716, 676761822, 676754942, 676749524, 676716248, 676761894, 676752446, 676773224, 676765190, 676743800, 676732460, 676763048, 676776674, 676746118, 676743318, 676769328, 676730682, 676727586, 676766190,
676786300, 676773916, 676789512, 676780646, 676733446, 676729044, 676732734, 676726998, 676720878, 676764984, 676753790, 676782090, 676759164, 676730986, 676723558, 676746544, 676739356, 676743894, 676751350, 676777776, 676747730, 676735422, 676760638, 676747486, 676780866,
676744834, 676709314, 676732586, 676718316, 676790194, 676759208, 676717350, 676727904, 676713206, 676751430, 676711582, 676716344, 676760594, 676709272, 676724624, 676710464, 676716904, 676748252, 676753442, 676730462, 676731048, 676708964, 676766234, 676765710, 676767434,
676746716, 676709998, 676725430, 676726684, 676718026, 676725176, 676789764, 676714208, 676709236, 676760292, 676789922, 676727420, 676738002, 676731134, 676737478, 676710014, 676714684, 676731376, 676709992, 676726124, 676739572, 676761430, 676779894, 676723250, 676784412,
676758380, 676753630, 676785686, 676723178, 676726990, 676743184, 676785542, 676735082, 676724490, 676776922, 676773192, 676716584, 676719836, 676729060, 676728772, 676721594, 676723486, 676749230, 676772208, 676712734, 676782400, 676771574, 676760632, 676736606, 676751226,
676764192, 676778016, 676725392, 676753826, 676749178, 676756908, 676755166, 676744836, 676716586, 676716650, 676746082, 676735774, 676788952, 676773256, 676737544, 676748348, 676751116, 676708586, 676715466, 676767176, 676785780, 676743124, 676729842, 676724692, 676739404,
676728170, 676786214, 676748132, 676779332, 676764346, 676712606, 676729746, 676786298, 676743586, 676744098, 676749334, 676776702, 676788388, 676717404, 676754536, 676728960, 676756388, 676717440, 676746556, 676782226, 676788094, 676736230, 676784132, 676715270, 676713238,
676752380, 676757122, 676755304, 676723628, 676762352, 676760828, 676740576, 676737794, 676760628, 676727284, 676769396, 676727166, 676750040, 676735874, 676744376, 676743256, 676752026, 676741716, 676730470, 676708444, 676755328, 676708506, 676731808, 676727076, 676756240,
676788616, 676767284, 676748480, 676718234, 676715028, 676748232, 676732364, 676781474, 676730058, 676752570, 676773216, 676714708, 676734082, 676726942, 676786070, 676757870, 676725934, 676709962, 676763206, 676709032, 676784588, 676776608, 676768984, 676741428, 676765088,
676733734, 676761884, 676745716, 676732340, 676740522, 676773038, 676753294, 676782098, 676721412, 676720822, 676774438, 676783148, 676739508, 676759142, 676762330, 676717704, 676739308, 676737668, 676721416, 676723592, 676745918, 676744694, 676794532, 676725510, 676740260,
676736892, 676757412, 676781696, 676766016, 676722162, 676772362, 676787102, 676754926, 676735052, 676782574, 676751994, 676765098, 676710004, 676753416, 676737792, 676730516, 676744846, 676732624, 676751576, 676709312, 676789006, 676781950, 676779304, 676720604, 676732350,
676734570, 676755490, 676760680, 676737982, 676751494, 676718208, 676775290, 676785130, 676737316, 676732482, 676748818, 676780222, 676785670, 676728850, 676742848, 676759532, 676731746, 676771076, 676723180, 676754746, 676717998, 676776162, 676753534, 676760694, 676782328,
676775988, 676723176, 676782148, 676718094, 676727972, 676771996, 676710638, 676758886, 676735564, 676713172, 676776672, 676765008, 676744218, 676741446, 676782420, 676729994, 676775294, 676723456, 676751322, 676777676, 676744052, 676745770, 676766218, 676764876, 676771068,
676787968, 676782194, 676785642, 676738184, 676789864, 676714688, 676794040, 676792586, 676710112, 676760838, 676719374, 676781042, 676718022, 676746824, 676714440, 676731130, 676718036, 676731464, 676743274, 676741006, 676786178, 676781304, 676743462, 676727924, 676771884,
676784034, 676760030, 676753192, 676739354, 676750130, 676708804, 676732834, 676731298, 676765700, 676719940, 676714996, 676782000, 676713134, 676740010, 676755358, 676735710, 676785644, 676758002, 676748974, 676718858, 676740016, 676733710, 676780912, 676727590, 676712718,
676747528, 676725462, 676718248, 676753440, 676745998, 676731426, 676709528, 676779498, 676747742, 676755916, 676725846, 676727260, 676723018, 676726314, 676754250, 676792490, 676726740, 676722924, 676730444, 676786754, 676722128, 676729140, 676782354, 676765128, 676773504,
676720382, 676750664, 676759596, 676764136, 676745444, 676756746, 676754992, 676756060, 676780090, 676791526, 676765100, 676781468, 676752490, 676751554, 676772778, 676735804, 676752670, 676747088, 676721280, 676717810, 676746102, 676710000, 676751986, 676784622, 676710108,
676729098, 676712554, 676783934, 676730518, 676731428, 676738754, 676777204, 676709306, 676739660, 676744204, 676737374, 676745720, 676780112, 676765862, 676753354, 676740464, 676732404, 676743400, 676723712, 676738572, 676753718, 676716084, 676754468, 676739464, 676753314,
676741686, 676736652, 676755546, 676712744, 676723234, 676752360, 676773272, 676758340, 676714386, 676718238, 676740444, 676750730, 676753504, 676716926, 676755604, 676749174, 676745758, 676717706, 676749406, 676754440, 676714852, 676759958, 676751940, 676775110, 676773940,
676792740, 676725730, 676755264, 676707854, 676732984, 676737772, 676780728, 676790030, 676730474, 676749328, 676737138, 676727244, 676721942, 676759330, 676748100, 676745418, 676783768, 676763050, 676716600, 676718206, 676715010, 676757748, 676752648, 676781494, 676755608,
676762930, 676756882, 676739664, 676794452, 676748096, 676749278, 676767252, 676732486, 676750608, 676755360, 676764990, 676744024, 676743104, 676765490, 676714656, 676721396, 676741644, 676730692, 676726384, 676717748, 676762318, 676794646, 676780060, 676725842, 676739224,
676724150, 676752626, 676758188, 676773068, 676712626, 676774366, 676747230, 676739448, 676715626, 676750116, 676743566, 676774564, 676739440, 676728460, 676774534, 676730056, 676749176, 676750670, 676749668, 676760870, 676735424, 676766360, 676736104, 676743236, 676714668,
676731106, 676790018, 676789646, 676753668, 676717974, 676713824, 676723290, 676778790, 676714588, 676710940, 676755266, 676754540, 676781776, 676753712, 676765822, 676731450, 676739524, 676773278, 676744666, 676770548, 676786212, 676734078, 676728774, 676715702, 676789988,
676779470, 676753376, 676747668, 676761956, 676771736, 676784720, 676710690, 676732102, 676709894, 676713742, 676731076, 676777140, 676750108, 676784706, 676793432, 676713648, 676780692, 676737118, 676730420, 676785050, 676731806, 676788948, 676727384, 676733732, 676755872,
676726216, 676708560, 676727430, 676745752, 676729418, 676718088, 676785596, 676743744, 676766178, 676749740, 676743258, 676731044, 676749324, 676753032, 676787882, 676739708, 676722186, 676751654, 676709688, 676759962, 676726054, 676741442, 676757388, 676727214, 676727626,
676753404, 676708642, 676709716, 676742914, 676733116, 676740508, 676716578, 676789748, 676749820, 676789068, 676716724, 676786740, 676717932, 676790798, 676723650, 676720748, 676779398, 676731818, 676759858, 676724340, 676764260, 676789062, 676739372, 676714282, 676722926,
676789064, 676786618, 676727964, 676776032, 676743118, 676739614, 676738050, 676789060, 676726510, 676724136, 676740354, 676732982, 676727270, 676759810, 676754438, 676752312, 676762530, 676715848, 676739556, 676718156, 676748820, 676715624, 676753754, 676711322, 676719598,
676786190, 676762654, 676753574, 676785148, 676731092, 676737142, 676763560, 676716294, 676760294, 676730138, 676716018, 676735614, 676712618, 676780600, 676784646, 676720562, 676784406, 676752346, 676749116, 676745666, 676727124, 676730924, 676725448, 676788198, 676742952,
676754604, 676764428, 676735554, 676777558, 676744408, 676721332, 676778854, 676739172, 676781726, 676789970, 676719380, 676791014, 676709964, 676765792, 676792246, 676792720, 676721282, 676753532, 676782640, 676758390, 676773266, 676714666, 676756218, 676729562, 676713530,
676786824, 676747104, 676730978, 676715404, 676749090, 676762624, 676751636, 676756238, 676764906, 676792930, 676762076, 676791062, 676751882, 676763448, 676729712, 676748566, 676767250, 676782188, 676737394, 676788922, 676731068, 676766402, 676711982, 676752906, 676747514,
676766050, 676782426, 676771784, 676794118, 676725382, 676727592, 676713076, 676779768, 676757354, 676779396, 676716024, 676753332, 676768092, 676742960, 676735526, 676755982, 676755290, 676708530, 676713748, 676772822, 676718140, 676778662, 676788534, 676786168, 676752330,
676725618, 676728260, 676764914, 676794116, 676731146, 676747522, 676724698, 676773258, 676725634, 676751102, 676780694, 676749490, 676708296, 676793338, 676726866, 676750704, 676732654, 676760070, 676714992, 676757672, 676781390, 676752334, 676723904, 676712612, 676726554,
676739746, 676721188, 676792916, 676731864, 676763058, 676789184, 676784338, 676752646, 676749108, 676727010, 676775924, 676720242, 676760366, 676733516, 676728738, 676735542, 676789190, 676773652, 676726156, 676785730, 676737462, 676735562, 676753572, 676747110, 676745790,
676740062, 676734908, 676728282, 676708348, 676730200, 676782624, 676717880, 676749830, 676729564, 676761874, 676766912, 676735524, 676745856, 676774298, 676712386, 676786072, 676723458, 676731868, 676774580, 676711058, 676792446, 676729446, 676785590, 676717862, 676715750,
676782040, 676789918, 676759308, 676761510, 676782428, 676735192, 676729178, 676786172, 676733604, 676788054, 676762358, 676781430, 676721186, 676766160, 676772800, 676724482, 676761460, 676713832, 676716656, 676792636, 676758234, 676721230, 676727518, 676777658, 676755530,
676709802, 676737670, 676727080, 676723202, 676777536, 676779348, 676728458, 676712918, 676761876, 676745750, 676734922, 676713558, 676709420, 676729582, 676748194, 676723706, 676754324, 676729542, 676754350, 676751100, 676735680, 676747432, 676758368, 676753522, 676712732,
676777012, 676781132, 676726754, 676725546, 676775056, 676776714, 676780770, 676775912, 676726614, 676720492, 676737600, 676730584, 676752150, 676719376, 676740920, 676776614, 676717304, 676765810, 676722088, 676744102, 676771894, 676759792, 676761000, 676755698, 676781364,
676782174, 676738008, 676715912, 676707778, 676749254, 676791986, 676775994, 676746646, 676794618, 676757036, 676784378, 676724642, 676724546, 676728026, 676753588, 676743328, 676790996, 676746678, 676765064, 676747030, 676789174, 676759176, 676709378, 676712700, 676752510,
676787554, 676714502, 676743046, 676719124, 676708288, 676725680, 676727918, 676730446, 676752472, 676766894, 676787406, 676755400, 676711978, 676753710, 676772240, 676721344, 676737330, 676751352, 676721366, 676742310, 676760678, 676748564, 676779288, 676751574, 676747652,
676714814, 676779280, 676765010, 676748404, 676789656, 676727144, 676781426, 676747192, 676776256, 676765046, 676709978, 676749906, 676739152, 676709902, 676743668, 676762098, 676718162, 676762460, 676780508, 676709918, 676734888, 676747708, 676786406, 676728476, 676720550,
676728086, 676789110, 676743496, 676738286, 676717450, 676728590, 676786624, 676746766, 676756524, 676736126, 676714986, 676732614, 676752892, 676777468, 676738904, 676750044, 676721426, 676790038, 676771516, 676721330, 676742936, 676753444, 676788868, 676712602, 676785306,
676791706, 676728570, 676747980, 676723656, 676735742, 676727126, 676760372, 676725572, 676752174, 676716704, 676782374, 676758556, 676789186, 676754252, 676771126, 676751526, 676760872, 676712620, 676757146, 676792418, 676714682, 676713586, 676714962, 676732584, 676781676,
676742988, 676766370, 676727628, 676726654, 676741916, 676734608, 676788172, 676748092, 676776998, 676793018, 676780820, 676743106, 676716628, 676718006, 676747692, 676756150, 676709304, 676711994, 676767326, 676788968, 676743082, 676745674, 676713536, 676765732, 676741656,
676741368, 676757126, 676782464, 676726916, 676758252, 676786836, 676727062, 676729502, 676789616, 676779598, 676764952, 676725568, 676755380, 676760820, 676791672, 676757098, 676769366, 676739170, 676731330, 676748536, 676754068, 676748944, 676759734, 676732606, 676764948,
676790008, 676723364, 676787780, 676765166, 676756440, 676786626, 676746674, 676741652, 676735588, 676724638, 676729826, 676738040, 676743102, 676776584, 676721936, 676732798, 676748532, 676716690, 676711176, 676760626, 676748048, 676759724, 676734848, 676763720, 676762478,
676749428, 676745956, 676773876, 676779358, 676709804, 676709886, 676716974, 676744206, 676715904, 676787916, 676765090, 676752714, 676732542, 676765362, 676752664, 676714344, 676737228, 676722144, 676714842, 676784496, 676740542, 676735032, 676773484, 676735484, 676747204,
676725352, 676747150, 676720726, 676756862, 676769434, 676769632, 676720824, 676750722, 676784150, 676763430, 676711976, 676738190, 676725892, 676725844, 676785822, 676759808, 676711048, 676742126, 676789216, 676721270, 676758924, 676726986, 676744044
